# Vesicle trafficking > Golgi-ER retrograde trafficking > vesicle tethering > COG tethering complex > component COG1

Organism: Tripterygium wilfordii
Source: MapMan bin assignment (PLAZA 5.0)

Genes assigned to this bin (1):
- TWI53G0960

Identifier: 22.2.3.1.1
Parent bin: Vesicle trafficking > Golgi-ER retrograde trafficking > vesicle tethering > COG tethering complex
